Pathway: Base excision repair - Oxynema acuminatum
KEGG pathway oac03410
Organism: Oxynema acuminatum (Prokaryotes > Bacteria > Cyanobacteriota > Oxynema)
The steps and any description are KEGG's general ones. This genome's genes are matched to them by orthology.
Class: Genetic Information Processing > Replication and repair

Base excision repair (BER) is the predominant DNA damage repair pathway for the processing of small base lesions, derived from oxidation and alkylation damages. BER is normally defined as DNA repair initiated by lesion-specific DNA glycosylases and completed by either of the two sub-pathways: short-patch BER where only one nucleotide is replaced and long-patch BER where 2-13 nucleotides are replaced. Each sub-pathway of BER relies on the formation of protein complexes that assemble at the site of the DNA lesion and facilitate repair in a coordinated fashion. This process of complex formation appears to provide an increase in specificity and efficiency to the BER pathway, thereby facilitating the maintenance of genome integrity by preventing the accumulation of highly toxic repair intermediates.

## Genes
  Oscil6304_2103: endonuclease III, DNA-(apurinic or apyrimidinic site) lyase [K10773; EC 3.2.2.-, 4.2.99.18]
  Oscil6304_1957: A/G-specific DNA-adenine glycosylase [K03575; EC 3.2.2.31]
  Oscil6304_3794: DNA-3-methyladenine glycosylase [K03652; EC 3.2.2.21]
  Oscil6304_5302: formamidopyrimidine-DNA glycosylase Fpg [K10563; EC 3.2.2.23, 4.2.99.18]
  Oscil6304_0652: uracil-DNA glycosylase, family 4 [K21929; EC 3.2.2.27]
  Oscil6304_5097: uracil-DNA glycosylase [K21929; EC 3.2.2.27]
  Oscil6304_4954: exodeoxyribonuclease III [K01142; EC 3.1.11.2]
  Oscil6304_5659: DNA polymerase I [K02335; EC 2.7.7.7]
  Oscil6304_0695: single-stranded DNA-specific exonuclease [K07462; EC 3.1.-.-]
  Oscil6304_2411: exonuclease RecJ [K07462; EC 3.1.-.-]
  Oscil6304_1393: DNA ligase, NAD-dependent [K01972; EC 6.5.1.2]
  Oscil6304_5990: NAD-dependent DNA ligase [K01972; EC 6.5.1.2]
